Pantothenate and CoA biosynthesis - Dietzia lutea
KEGG pathway dlu00770
Organism: Dietzia lutea (Prokaryotes > Bacteria > Actinomycetota > Dietzia)
Derived from the reference map by orthology, which does not show that the pathway is active here.
Class: Metabolism > Metabolism of cofactors and vitamins

## Pantothenate biosynthesis, valine/L-aspartate => pantothenate (module M00119, complete in this genome)
1) L-Valine <=> 3-Methyl-2-oxobutanoic acid. L-Valine + 2-Oxoglutarate <=> 3-Methyl-2-oxobutanoic acid + L-Glutamate (R01214, EC 2.6.1.42). Catalysed by branched-chain amino acid aminotransferase: A6035_06215.
2) 3-Methyl-2-oxobutanoic acid => 2-Dehydropantoate. 5,10-Methylenetetrahydrofolate + 3-Methyl-2-oxobutanoic acid + H2O <=> Tetrahydrofolate + 2-Dehydropantoate (R01226, EC 2.1.2.11). Catalysed by 3-methyl-2-oxobutanoate hydroxymethyltransferase: A6035_06130.
3) 2-Dehydropantoate <=> (R)-Pantoate. (R)-Pantoate + NADP+ <=> 2-Dehydropantoate + NADPH + H+ (R02472, EC 1.1.1.169). Catalysed by 2-dehydropantoate 2-reductase: A6035_16820.
4) New starting compound: L-Aspartate => beta-Alanine. L-Aspartate <=> beta-Alanine + CO2 (R00489, EC 4.1.1.11). Catalysed by aspartate 1-decarboxylase: A6035_03085.
5) (R)-Pantoate + beta-Alanine => Pantothenate. ATP + (R)-Pantoate + beta-Alanine <=> AMP + Diphosphate + Pantothenate (R02473, EC 6.3.2.1). Catalysed by pantoate--beta-alanine ligase: A6035_03080.

## Coenzyme A biosynthesis, pantothenate => CoA (module M00120, complete in this genome)
1) Pantothenate => D-4'-Phosphopantothenate. ATP + Pantothenate <=> ADP + D-4'-Phosphopantothenate (R03018, EC 2.7.1.33). Catalysed by type I pantothenate kinase: A6035_10135; type III pantothenate kinase: A6035_03090.
2) D-4'-Phosphopantothenate => (R)-4'-Phosphopantothenoyl-L-cysteine. CTP + D-4'-Phosphopantothenate + L-Cysteine <=> CMP + Diphosphate + (R)-4'-Phosphopantothenoyl-L-cysteine (R04231, EC 6.3.2.5). Catalysed by phosphopantothenoylcysteine decarboxylase / phosphopantothenate---cysteine ligase: A6035_08195.
3) (R)-4'-Phosphopantothenoyl-L-cysteine => Pantetheine 4'-phosphate. (R)-4'-Phosphopantothenoyl-L-cysteine <=> Pantetheine 4'-phosphate + CO2 (R03269, EC 4.1.1.36). Catalysed by phosphopantothenoylcysteine decarboxylase / phosphopantothenate---cysteine ligase: A6035_08195.
4) Pantetheine 4'-phosphate <=> Dephospho-CoA. ATP + Pantetheine 4'-phosphate <=> Diphosphate + Dephospho-CoA (R03035, EC 2.7.7.3). Catalysed by pantetheine-phosphate adenylyltransferase: A6035_09005.
5) Dephospho-CoA => CoA. ATP + Dephospho-CoA <=> ADP + CoA (R00130, EC 2.7.1.24). Catalysed by dephospho-CoA kinase: A6035_06965.

## Further reactions
* 3-Aminopropanal => beta-Alanine. 3-Aminopropanal + NAD+ + H2O <=> beta-Alanine + NADH + H+ (R00904, EC 1.2.1.3). Catalysed by aldehyde dehydrogenase (NAD+): A6035_05110, A6035_11700, A6035_13845, A6035_13980, A6035_14875.
* CoA + Apo-[acyl-carrier protein] => Acyl-carrier protein + Adenosine 3',5'-bisphosphate. CoA + Apo-[acyl-carrier protein] <=> Adenosine 3',5'-bisphosphate + Acyl-carrier protein (R01625, EC 2.7.8.7). Catalysed by holo-[acyl-carrier protein] synthase: A6035_05365; enterobactin synthetase component D / holo-[acyl-carrier protein] synthase: A6035_08715.
* Acyl-carrier protein => Pantetheine 4'-phosphate + Apo-[acyl-carrier protein]. Acyl-carrier protein + H2O <=> Pantetheine 4'-phosphate + Apo-[acyl-carrier protein] (R01623, EC 3.1.4.14). Catalysed by [acyl-carrier-protein] phosphodiesterase: A6035_08720.
* Pyruvate => (S)-2-Acetolactate. (S)-2-Acetolactate + CO2 <=> 2 Pyruvate (R00226, EC 2.2.1.6). Catalysed by acetolactate synthase I/II/III large subunit: A6035_09190; acetolactate synthase I/III small subunit: A6035_09185.
* (S)-2-Acetolactate => (R)-2,3-Dihydroxy-3-methylbutanoate. (R)-2,3-Dihydroxy-3-methylbutanoate + NADP+ <=> (S)-2-Acetolactate + NADPH + H+ (R04439, EC 1.1.1.86). Catalysed by ketol-acid reductoisomerase: A6035_09180.
* (R)-2,3-Dihydroxy-3-methylbutanoate => 3-Methyl-2-oxobutanoic acid. (R)-2,3-Dihydroxy-3-methylbutanoate <=> 3-Methyl-2-oxobutanoic acid + H2O (R04441, EC 4.2.1.9). Catalysed by dihydroxy-acid dehydratase: A6035_09205, A6035_09835.
* 3-Ureidopropionate => beta-Alanine. 3-Ureidopropionate + H2O <=> beta-Alanine + CO2 + Ammonia (R00905, EC 3.5.1.6). Catalysed by beta-ureidopropionase / N-carbamoyl-L-amino-acid hydrolase: A6035_00330.
* Pantetheine => Pantetheine 4'-phosphate. ATP + Pantetheine <=> ADP + Pantetheine 4'-phosphate (R02971, EC 2.7.1.33). Catalysed by type I pantothenate kinase: A6035_10135; type III pantothenate kinase: A6035_03090.
* N-((R)-Pantothenoyl)-L-cysteine => (R)-4'-Phosphopantothenoyl-L-cysteine. ATP + N-((R)-Pantothenoyl)-L-cysteine <=> ADP + (R)-4'-Phosphopantothenoyl-L-cysteine (R04391, EC 2.7.1.33). Catalysed by type I pantothenate kinase: A6035_10135; type III pantothenate kinase: A6035_03090.

## Modules complete in this genome
* Valine/isoleucine biosynthesis, pyruvate => valine / 2-oxobutanoate => isoleucine (M00019)
* Pantothenate biosynthesis, valine/L-aspartate => pantothenate (M00119)
* Coenzyme A biosynthesis, pantothenate => CoA (M00120)
